# Fatty acid biosynthesis - Phytobacter diazotrophicus
KEGG pathway pdz00061
Organism: Phytobacter diazotrophicus (Prokaryotes > Bacteria > Enterobacteria > Phytobacter)
The steps and any description are KEGG's general ones. This genome's genes are matched to them by orthology.
Class: Metabolism > Lipid metabolism

[Fatty acid biosynthesis, elongation (module M00083, complete in this genome)]
1) Acetyl-[acyl-carrier protein] + Malonyl-[acyl-carrier protein] => Acetoacetyl-[acp]. Acetyl-[acyl-carrier protein] + Malonyl-[acyl-carrier protein] <=> Acetoacetyl-[acp] + CO2 + Acyl-carrier protein (R04355, EC 2.3.1.179, 2.3.1.41). Catalysed by 3-oxoacyl-[acyl-carrier-protein] synthase I: HHA33_06850, fabB (HHA33_09800); 3-oxoacyl-[acyl-carrier-protein] synthase II: HHA33_06835, fabF (HHA33_12200), fabF (HHA33_23280).
2) Acetoacetyl-[acp] <=> (3R)-3-Hydroxybutanoyl-[acyl-carrier protein]. (3R)-3-Hydroxybutanoyl-[acyl-carrier protein] + NADP+ <=> Acetoacetyl-[acp] + NADPH + H+ (R04533, EC 1.1.1.100). Catalysed by 3-oxoacyl-[acyl-carrier protein] reductase: HHA33_04990, fabG (HHA33_06840), fabG (HHA33_12190), HHA33_16910, HHA33_20700.
3) (3R)-3-Hydroxybutanoyl-[acyl-carrier protein] <=> But-2-enoyl-[acyl-carrier protein]. (3R)-3-Hydroxybutanoyl-[acyl-carrier protein] <=> But-2-enoyl-[acyl-carrier protein] + H2O (R04428, EC 4.2.1.59). Catalysed by 3-hydroxyacyl-[acyl-carrier protein] dehydratase / trans-2-decenoyl-[acyl-carrier protein] isomerase: fabA (HHA33_18895); 3-hydroxyacyl-[acyl-carrier-protein] dehydratase: fabZ (HHA33_23415).
4) But-2-enoyl-[acyl-carrier protein] <=> Butyryl-[acp]. Butyryl-[acp] + NAD+ <=> But-2-enoyl-[acyl-carrier protein] + NADH + H+ (R04429, EC 1.3.1.9). Catalysed by enoyl-[acyl-carrier protein] reductase I: fabI (HHA33_14435). Alternatively: Butyryl-[acp] + NADP+ <=> But-2-enoyl-[acyl-carrier protein] + NADPH + H+ (R04430, EC 1.3.1.10). Catalysed by enoyl-[acyl-carrier protein] reductase I: fabI.
5) Butyryl-[acp] + Malonyl-[acyl-carrier protein] => 3-Oxohexanoyl-[acp]. Butyryl-[acp] + Malonyl-[acyl-carrier protein] <=> 3-Oxohexanoyl-[acp] + CO2 + Acyl-carrier protein (R04952, EC 2.3.1.179, 2.3.1.41). Catalysed by 3-oxoacyl-[acyl-carrier-protein] synthase I: HHA33_06850, fabB; 3-oxoacyl-[acyl-carrier-protein] synthase II: HHA33_06835, fabF.
6) 3-Oxohexanoyl-[acp] <=> (3R)-3-Hydroxyhexanoyl-[acyl-carrier protein]. (3R)-3-Hydroxyhexanoyl-[acyl-carrier protein] + NADP+ <=> 3-Oxohexanoyl-[acp] + NADPH + H+ (R04953, EC 1.1.1.100). Catalysed by 3-oxoacyl-[acyl-carrier protein] reductase: HHA33_04990, fabG, HHA33_16910, HHA33_20700.
7) (3R)-3-Hydroxyhexanoyl-[acyl-carrier protein] <=> trans-Hex-2-enoyl-[acp]. (3R)-3-Hydroxyhexanoyl-[acyl-carrier protein] <=> trans-Hex-2-enoyl-[acp] + H2O (R04954, EC 4.2.1.59). Catalysed by 3-hydroxyacyl-[acyl-carrier protein] dehydratase / trans-2-decenoyl-[acyl-carrier protein] isomerase: fabA; 3-hydroxyacyl-[acyl-carrier-protein] dehydratase: fabZ.
8) trans-Hex-2-enoyl-[acp] <=> Hexanoyl-[acp]. Hexanoyl-[acp] + NAD+ <=> trans-Hex-2-enoyl-[acp] + NADH + H+ (R04955, EC 1.3.1.9). Catalysed by enoyl-[acyl-carrier protein] reductase I: fabI. Alternatively: Hexanoyl-[acp] + NADP+ <=> trans-Hex-2-enoyl-[acp] + NADPH + H+ (R04956, EC 1.3.1.10). Catalysed by enoyl-[acyl-carrier protein] reductase I: fabI.
9) Hexanoyl-[acp] + Malonyl-[acyl-carrier protein] => 3-Oxooctanoyl-[acp]. Hexanoyl-[acp] + Malonyl-[acyl-carrier protein] <=> 3-Oxooctanoyl-[acp] + CO2 + Acyl-carrier protein (R04957, EC 2.3.1.179, 2.3.1.41). Catalysed by 3-oxoacyl-[acyl-carrier-protein] synthase I: HHA33_06850, fabB; 3-oxoacyl-[acyl-carrier-protein] synthase II: HHA33_06835, fabF.
10) 3-Oxooctanoyl-[acp] <=> (3R)-3-Hydroxyoctanoyl-[acyl-carrier protein]. (3R)-3-Hydroxyoctanoyl-[acyl-carrier protein] + NADP+ <=> 3-Oxooctanoyl-[acp] + NADPH + H+ (R04536, EC 1.1.1.100). Catalysed by 3-oxoacyl-[acyl-carrier protein] reductase: HHA33_04990, fabG, HHA33_16910, HHA33_20700.
11) (3R)-3-Hydroxyoctanoyl-[acyl-carrier protein] <=> trans-Oct-2-enoyl-[acp]. (3R)-3-Hydroxyoctanoyl-[acyl-carrier protein] <=> trans-Oct-2-enoyl-[acp] + H2O (R04537, EC 4.2.1.59). Catalysed by 3-hydroxyacyl-[acyl-carrier protein] dehydratase / trans-2-decenoyl-[acyl-carrier protein] isomerase: fabA; 3-hydroxyacyl-[acyl-carrier-protein] dehydratase: fabZ.
12) trans-Oct-2-enoyl-[acp] <=> Octanoyl-[acp]. Octanoyl-[acp] + NAD+ <=> trans-Oct-2-enoyl-[acp] + NADH + H+ (R04958, EC 1.3.1.9). Catalysed by enoyl-[acyl-carrier protein] reductase I: fabI. Alternatively: Octanoyl-[acp] + NADP+ <=> trans-Oct-2-enoyl-[acp] + NADPH + H+ (R04959, EC 1.3.1.10). Catalysed by enoyl-[acyl-carrier protein] reductase I: fabI.
13) Octanoyl-[acp] + Malonyl-[acyl-carrier protein] => 3-Oxodecanoyl-[acp]. Octanoyl-[acp] + Malonyl-[acyl-carrier protein] <=> 3-Oxodecanoyl-[acp] + CO2 + Acyl-carrier protein (R04960, EC 2.3.1.179, 2.3.1.41). Catalysed by 3-oxoacyl-[acyl-carrier-protein] synthase I: HHA33_06850, fabB; 3-oxoacyl-[acyl-carrier-protein] synthase II: HHA33_06835, fabF.
14) 3-Oxodecanoyl-[acp] <=> (3R)-3-Hydroxydecanoyl-[acyl-carrier protein]. (3R)-3-Hydroxydecanoyl-[acyl-carrier protein] + NADP+ <=> 3-Oxodecanoyl-[acp] + NADPH (R04534, EC 1.1.1.100). Catalysed by 3-oxoacyl-[acyl-carrier protein] reductase: HHA33_04990, fabG, HHA33_16910, HHA33_20700.
15) (3R)-3-Hydroxydecanoyl-[acyl-carrier protein] <=> trans-Dec-2-enoyl-[acp]. (3R)-3-Hydroxydecanoyl-[acyl-carrier protein] <=> trans-Dec-2-enoyl-[acp] + H2O (R04535, EC 4.2.1.59). Catalysed by 3-hydroxyacyl-[acyl-carrier protein] dehydratase / trans-2-decenoyl-[acyl-carrier protein] isomerase: fabA; 3-hydroxyacyl-[acyl-carrier-protein] dehydratase: fabZ.
16) trans-Dec-2-enoyl-[acp] <=> Decanoyl-[acp]. Decanoyl-[acp] + NAD+ <=> trans-Dec-2-enoyl-[acp] + NADH + H+ (R04961, EC 1.3.1.9). Catalysed by enoyl-[acyl-carrier protein] reductase I: fabI. Alternatively: Decanoyl-[acp] + NADP+ <=> trans-Dec-2-enoyl-[acp] + NADPH + H+ (R04962, EC 1.3.1.10). Catalysed by enoyl-[acyl-carrier protein] reductase I: fabI.
17) Decanoyl-[acp] + Malonyl-[acyl-carrier protein] => 3-Oxododecanoyl-[acp]. Decanoyl-[acp] + Malonyl-[acyl-carrier protein] <=> 3-Oxododecanoyl-[acp] + CO2 + Acyl-carrier protein (R04963, EC 2.3.1.179, 2.3.1.41). Catalysed by 3-oxoacyl-[acyl-carrier-protein] synthase I: HHA33_06850, fabB; 3-oxoacyl-[acyl-carrier-protein] synthase II: HHA33_06835, fabF.
18) 3-Oxododecanoyl-[acp] <=> (3R)-3-Hydroxydodecanoyl-[acyl-carrier protein]. (3R)-3-Hydroxydodecanoyl-[acyl-carrier protein] + NADP+ <=> 3-Oxododecanoyl-[acp] + NADPH + H+ (R04964, EC 1.1.1.100). Catalysed by 3-oxoacyl-[acyl-carrier protein] reductase: HHA33_04990, fabG, HHA33_16910, HHA33_20700.
19) (3R)-3-Hydroxydodecanoyl-[acyl-carrier protein] <=> trans-Dodec-2-enoyl-[acp]. (3R)-3-Hydroxydodecanoyl-[acyl-carrier protein] <=> trans-Dodec-2-enoyl-[acp] + H2O (R04965, EC 4.2.1.59). Catalysed by 3-hydroxyacyl-[acyl-carrier protein] dehydratase / trans-2-decenoyl-[acyl-carrier protein] isomerase: fabA; 3-hydroxyacyl-[acyl-carrier-protein] dehydratase: fabZ.
20) trans-Dodec-2-enoyl-[acp] <=> Dodecanoyl-[acyl-carrier protein]. Dodecanoyl-[acyl-carrier protein] + NAD+ <=> trans-Dodec-2-enoyl-[acp] + NADH + H+ (R04724, EC 1.3.1.9). Catalysed by enoyl-[acyl-carrier protein] reductase I: fabI. Alternatively: Dodecanoyl-[acyl-carrier protein] + NADP+ <=> trans-Dodec-2-enoyl-[acp] + NADPH + H+ (R04725, EC 1.3.1.10). Catalysed by enoyl-[acyl-carrier protein] reductase I: fabI.
21) Dodecanoyl-[acyl-carrier protein] + Malonyl-[acyl-carrier protein] => 3-Oxotetradecanoyl-[acp]. Dodecanoyl-[acyl-carrier protein] + Malonyl-[acyl-carrier protein] <=> 3-Oxotetradecanoyl-[acp] + CO2 + Acyl-carrier protein (R04726, EC 2.3.1.179, 2.3.1.41). Catalysed by 3-oxoacyl-[acyl-carrier-protein] synthase I: HHA33_06850, fabB; 3-oxoacyl-[acyl-carrier-protein] synthase II: HHA33_06835, fabF.
22) 3-Oxotetradecanoyl-[acp] <=> (3R)-3-Hydroxytetradecanoyl-[acyl-carrier protein]. (3R)-3-Hydroxytetradecanoyl-[acyl-carrier protein] + NADP+ <=> 3-Oxotetradecanoyl-[acp] + NADPH + H+ (R04566, EC 1.1.1.100). Catalysed by 3-oxoacyl-[acyl-carrier protein] reductase: HHA33_04990, fabG, HHA33_16910, HHA33_20700.
23) (3R)-3-Hydroxytetradecanoyl-[acyl-carrier protein] <=> trans-Tetradec-2-enoyl-[acp]. (3R)-3-Hydroxytetradecanoyl-[acyl-carrier protein] <=> trans-Tetradec-2-enoyl-[acp] + H2O (R04568, EC 4.2.1.59). Catalysed by 3-hydroxyacyl-[acyl-carrier protein] dehydratase / trans-2-decenoyl-[acyl-carrier protein] isomerase: fabA; 3-hydroxyacyl-[acyl-carrier-protein] dehydratase: fabZ.
24) trans-Tetradec-2-enoyl-[acp] <=> Tetradecanoyl-[acp]. Tetradecanoyl-[acp] + NAD+ <=> trans-Tetradec-2-enoyl-[acp] + NADH + H+ (R04966, EC 1.3.1.9). Catalysed by enoyl-[acyl-carrier protein] reductase I: fabI. Alternatively: Tetradecanoyl-[acp] + NADP+ <=> trans-Tetradec-2-enoyl-[acp] + NADPH + H+ (R04967, EC 1.3.1.10). Catalysed by enoyl-[acyl-carrier protein] reductase I: fabI.
25) Tetradecanoyl-[acp] + Malonyl-[acyl-carrier protein] => 3-Oxohexadecanoyl-[acp]. Tetradecanoyl-[acp] + Malonyl-[acyl-carrier protein] <=> 3-Oxohexadecanoyl-[acp] + CO2 + Acyl-carrier protein (R04968, EC 2.3.1.179, 2.3.1.41). Catalysed by 3-oxoacyl-[acyl-carrier-protein] synthase I: HHA33_06850, fabB; 3-oxoacyl-[acyl-carrier-protein] synthase II: HHA33_06835, fabF.
26) 3-Oxohexadecanoyl-[acp] <=> (3R)-3-Hydroxypalmitoyl-[acyl-carrier protein]. (3R)-3-Hydroxypalmitoyl-[acyl-carrier protein] + NADP+ <=> 3-Oxohexadecanoyl-[acp] + NADPH + H+ (R04543, EC 1.1.1.100). Catalysed by 3-oxoacyl-[acyl-carrier protein] reductase: HHA33_04990, fabG, HHA33_16910, HHA33_20700.
27) (3R)-3-Hydroxypalmitoyl-[acyl-carrier protein] <=> trans-Hexadec-2-enoyl-[acp]. (3R)-3-Hydroxypalmitoyl-[acyl-carrier protein] <=> trans-Hexadec-2-enoyl-[acp] + H2O (R04544, EC 4.2.1.59). Catalysed by 3-hydroxyacyl-[acyl-carrier protein] dehydratase / trans-2-decenoyl-[acyl-carrier protein] isomerase: fabA; 3-hydroxyacyl-[acyl-carrier-protein] dehydratase: fabZ.
28) trans-Hexadec-2-enoyl-[acp] <=> Hexadecanoyl-[acp]. Hexadecanoyl-[acp] + NAD+ <=> trans-Hexadec-2-enoyl-[acp] + NADH + H+ (R04969, EC 1.3.1.9). Catalysed by enoyl-[acyl-carrier protein] reductase I: fabI. Alternatively: Hexadecanoyl-[acp] + NADP+ <=> trans-Hexadec-2-enoyl-[acp] + NADPH + H+ (R04970, EC 1.3.1.10). Catalysed by enoyl-[acyl-carrier protein] reductase I: fabI.

[Fatty acid biosynthesis, initiation (module M00082, complete in this genome)]
1) Acetyl-CoA <=> Malonyl-CoA. ATP + Acetyl-CoA + HCO3- <=> ADP + Orthophosphate + Malonyl-CoA (R00742, EC 6.4.1.2). Catalysed by acetyl-CoA carboxylase, biotin carboxylase subunit: accC (HHA33_04825); acetyl-CoA carboxylase carboxyl transferase subunit alpha: accA (HHA33_23390); acetyl-CoA carboxylase carboxyl transferase subunit beta: accD (HHA33_09840); acetyl-CoA carboxylase biotin carboxyl carrier protein: accB (HHA33_04830), accB (HHA33_21030).
2) Malonyl-CoA => Malonyl-[acyl-carrier protein]. Malonyl-CoA + Acyl-carrier protein <=> CoA + Malonyl-[acyl-carrier protein] (R01626, EC 2.3.1.39). Catalysed by [acyl-carrier-protein] S-malonyltransferase: fabD (HHA33_12185).
3) From the substrate of step 1: Acetyl-CoA => Acetyl-[acyl-carrier protein]. Reaction R01624. No gene is listed for this step.
4) Acetyl-[acyl-carrier protein] + Malonyl-[acyl-carrier protein] => Acetoacetyl-[acp]. Reaction R04355 (HHA33_06850, fabB, HHA33_06835, fabF), as in step 1 of module M00083.
- Alternative to steps 3-4: Acetyl-CoA + Malonyl-[acyl-carrier protein] => Acetoacetyl-[acp]. Acetyl-CoA + Malonyl-[acyl-carrier protein] <=> Acetoacetyl-[acp] + CoA + CO2 (R10707, EC 2.3.1.180). Catalysed by 3-oxoacyl-[acyl-carrier-protein] synthase III: HHA33_12180.

[Further reactions]
- Hexadecanoic acid => Palmitoyl-CoA. ATP + Hexadecanoic acid + CoA <=> AMP + Palmitoyl-CoA + Diphosphate (R01280, EC 6.2.1.3). Catalysed by long-chain-fatty-acid---CoA ligase: fadD (HHA33_17910).
- Acyl-[acyl-carrier protein] + Malonyl-[acyl-carrier protein] => 3-Oxoacyl-[acyl-carrier protein]. Acyl-[acyl-carrier protein] + Malonyl-[acyl-carrier protein] <=> 3-Oxoacyl-[acyl-carrier protein] + CO2 + Acyl-carrier protein (R02768, EC 2.3.1.179, 2.3.1.41). Catalysed by 3-oxoacyl-[acyl-carrier-protein] synthase I: HHA33_06850, fabB; 3-oxoacyl-[acyl-carrier-protein] synthase II: HHA33_06835, fabF.
- 3-Oxoacyl-[acyl-carrier protein] <=> (3R)-3-Hydroxyacyl-[acyl-carrier protein]. (3R)-3-Hydroxyacyl-[acyl-carrier protein] + NADP+ <=> 3-Oxoacyl-[acyl-carrier protein] + NADPH + H+ (R02767, EC 1.1.1.100). Catalysed by 3-oxoacyl-[acyl-carrier protein] reductase: HHA33_04990, fabG, HHA33_16910, HHA33_20700.
- (3R)-3-Hydroxyacyl-[acyl-carrier protein] <=> trans-2,3-Dehydroacyl-[acyl-carrier protein]. (3R)-3-Hydroxyacyl-[acyl-carrier protein] <=> trans-2,3-Dehydroacyl-[acyl-carrier protein] + H2O (R10208, EC 4.2.1.59). Catalysed by 3-hydroxyacyl-[acyl-carrier protein] dehydratase / trans-2-decenoyl-[acyl-carrier protein] isomerase: fabA; 3-hydroxyacyl-[acyl-carrier-protein] dehydratase: fabZ.
- trans-2,3-Dehydroacyl-[acyl-carrier protein] <=> Acyl-[acyl-carrier protein]. Acyl-[acyl-carrier protein] + NAD+ <=> trans-2,3-Dehydroacyl-[acyl-carrier protein] + NADH + H+ (R01403, EC 1.3.1.9). Catalysed by enoyl-[acyl-carrier protein] reductase I: fabI.
- trans-2,3-Dehydroacyl-[acyl-carrier protein] <=> Acyl-[acyl-carrier protein]. Acyl-[acyl-carrier protein] + NADP+ <=> trans-2,3-Dehydroacyl-[acyl-carrier protein] + NADPH + H+ (R01404, EC 1.3.1.10). Catalysed by enoyl-[acyl-carrier protein] reductase I: fabI.
- Hexadecanoyl-[acp] + Malonyl-[acyl-carrier protein] => 3-Oxostearoyl-[acp]. Hexadecanoyl-[acp] + Malonyl-[acyl-carrier protein] <=> 3-Oxostearoyl-[acp] + Acyl-carrier protein + CO2 (R07762, EC 2.3.1.179, 2.3.1.41). Catalysed by 3-oxoacyl-[acyl-carrier-protein] synthase I: HHA33_06850, fabB; 3-oxoacyl-[acyl-carrier-protein] synthase II: HHA33_06835, fabF.
- 3-Oxostearoyl-[acp] <=> (3R)-3-Hydroxyoctadecanoyl-[acyl-carrier protein]. 3-Oxostearoyl-[acp] + NADPH + H+ <=> (3R)-3-Hydroxyoctadecanoyl-[acyl-carrier protein] + NADP+ (R07763, EC 1.1.1.100). Catalysed by 3-oxoacyl-[acyl-carrier protein] reductase: HHA33_04990, fabG, HHA33_16910, HHA33_20700.
- (3R)-3-Hydroxyoctadecanoyl-[acyl-carrier protein] <=> (2E)-Octadecenoyl-[acp]. (3R)-3-Hydroxyoctadecanoyl-[acyl-carrier protein] <=> (2E)-Octadecenoyl-[acp] + H2O (R07764, EC 2.3.1.-, 4.2.1.-). Catalysed by 3-hydroxyacyl-[acyl-carrier-protein] dehydratase: fabZ.
- (2E)-Octadecenoyl-[acp] <=> Octadecanoyl-[acyl-carrier protein]. (2E)-Octadecenoyl-[acp] + NADH + H+ <=> Octadecanoyl-[acyl-carrier protein] + NAD+ (R07765, EC 1.3.1.9). Catalysed by enoyl-[acyl-carrier protein] reductase I: fabI.
- trans-Dec-2-enoyl-[acp] <=> cis-Dec-3-enoyl-[acp] (R07639, EC 5.3.3.14). Catalysed by 3-hydroxyacyl-[acyl-carrier protein] dehydratase / trans-2-decenoyl-[acyl-carrier protein] isomerase: fabA.
- Long-chain fatty acid => Long-chain acyl-CoA. ATP + Long-chain fatty acid + CoA <=> AMP + Diphosphate + Long-chain acyl-CoA (R00390, EC 6.2.1.3). Catalysed by long-chain-fatty-acid---CoA ligase: fadD.

[Other genes on the map]
- HHA33_06895: acyl carrier protein [K02078]
- HHA33_06900: acyl carrier protein [K02078]
- acpP (HHA33_12195): acyl carrier protein [K02078]

[Modules complete in this genome]
- beta-Oxidation, acyl-CoA synthesis (M00086)
- Fatty acid biosynthesis, initiation (M00082)
- Fatty acid biosynthesis, elongation (M00083)
